Organism: Aspergillus clavatus NRRL 1. Proteins placed by automatic annotation (unreviewed entries).

Member: tRNA carboxymethyluridine synthase (EC 2.3.1.311). Genes: ACLA_009470 (A1C9V6)
  uridine(34) in tRNA + acetyl-CoA + S-adenosyl-L-methionine + H2O = 5-(carboxymethyl)uridine(34) in tRNA + 5'-deoxyadenosine + L-methionine + CoA + 2 H(+) [RHEA:61020]
Other members. Genes: ACLA_014180 (A1CB63), ACLA_046450 (A1CH24), ACLA_034720 (A1CJE5), ACLA_095450 (A1CM25), ACLA_095460 (A1CM26), ACLA_096490 (A1CMC9), NCS6 (ACLA_029960, A1CRJ2)

Pathway: 5-methoxycarbonylmethyl-2-thiouridine-tRNA biosynthesis (trna modification) in Aspergillus clavatus NRRL 1.
